EMBL GEMs Marivita geojedonensis DPG 138: Transport, extracellular
Organism: Marivita geojedonensis DPG 138
20 reactions and 13 genes.
The model file names no subsystems; reactions are grouped by the subsystem or pathway that their identifiers have in BiGG, VMH, KEGG or MetaCyc, so a group may be only a fragment of its pathway.

1. Acetaldehyde reversible transport (ACALDt)
   Acetaldehyde [extracellular space] <-> Acetaldehyde [cytosol]
   Genes: none (spontaneous)

2. L alanine reversible transport via proton symport (ALAt2r)
   L-Alanine [extracellular space] + H+ [extracellular space] <-> L-Alanine [cytosol] + H+ [cytosol]
   Genes: WP_085635033.1

3. Alanine-Sodium symporter (ALAt4)
   L-Alanine [extracellular space] + Sodium [extracellular space] -> L-Alanine [cytosol] + Sodium [cytosol]
   Genes: WP_085635033.1

4. Benzoate transport (diffusion) (BZt)
   Benzoate [extracellular space] <-> Benzoate [cytosol]
   Genes: none (spontaneous)

5. CO2 transporter via diffusion (CO2t)
   CO2 [extracellular space] <-> CO2 [cytosol]
   Genes: none (spontaneous)

6. Deoxyribose transport via ABC system (DRIBabc)
   ATP [cytosol] + H2O [cytosol] + Deoxyribose [extracellular space] -> ADP [cytosol] + H+ [cytosol] + Phosphate [cytosol] + Deoxyribose [cytosol]

7. Glycine reversible transport via proton symport (GLYt2r)
   Glycine [extracellular space] + H+ [extracellular space] <-> Glycine [cytosol] + H+ [cytosol]
   Genes: WP_085635033.1

8. H2O transport via diffusion (H2Ot)
   H2O [extracellular space] <-> H2O [cytosol]
   Genes: none (spontaneous)

9. H2St
   Hydrogen sulfide [extracellular space] <-> Hydrogen sulfide [cytosol]
   Genes: none (spontaneous)

10. Potassium reversible transport  via proton symport (Kt2r)
   H+ [extracellular space] + Potassium [extracellular space] -> H+ [cytosol] + Potassium [cytosol]
   Genes: WP_085641007.1 or WP_085641494.1

11. Lactose transport via proton symport (LCTSt)
   H+ [extracellular space] + Lactose [extracellular space] <-> H+ [cytosol] + Lactose [cytosol]

12. Melibiose transport in via symport (MELIBt2)
   H+ [extracellular space] + Melibiose [extracellular space] -> H+ [cytosol] + Melibiose [cytosol]

13. Nicotinic acid transport (NACt)
   Nicotinate [extracellular space] -> Nicotinate [cytosol]

14. Sodium proton antiporter  HNA is 11 (NAt3_1)
   Sodium [cytosol] + H+ [extracellular space] -> H+ [cytosol] + Sodium [extracellular space]
   Genes: WP_085635160.1 or WP_085635472.1 or WP_085635473.1 or WP_085635474.1 or WP_085635475.1 or WP_085635476.1 or WP_085635477.1

15. Ammonia reversible transport (NH4t)
   Ammonium [extracellular space] <-> Ammonium [cytosol]
   Genes: none (spontaneous)

16. O2 transport  diffusion (O2t)
   O2 [extracellular space] <-> O2 [cytosol]
   Genes: none (spontaneous)

17. Phosphate reversible transport via symport (PIt2r)
   H+ [extracellular space] + Phosphate [extracellular space] <-> H+ [cytosol] + Phosphate [cytosol]
   Genes: WP_085637144.1

18. Pyridoxine transport via diffusion (PYDXNtr)
   Pyridoxine [extracellular space] <-> Pyridoxine [cytosol]

19. SO4t4 2 (SO4t4_2)
   2 Sodium [extracellular space] + Sulfate [extracellular space] -> 2 Sodium [cytosol] + Sulfate [cytosol]
   Genes: WP_085636475.1

20. Spermidine transport out via proton antiport (SPMDt3)
   Spermidine [cytosol] + H+ [extracellular space] -> H+ [cytosol] + Spermidine [extracellular space]
   Genes: WP_085636265.1

Genes: WP_085635033.1, WP_085641007.1, WP_085641494.1, WP_085635160.1, WP_085635472.1, WP_085635473.1, WP_085635474.1, WP_085635475.1, WP_085635476.1, WP_085635477.1, WP_085637144.1, WP_085636475.1, WP_085636265.1